Organism: Mycolicibacterium arabiense. Proteins placed by automatic annotation (unreviewed entries).

Other members. Genes: MARA_22130 (A0A7I7RYC7), MARA_60420 (A0A7I7S6R3), MARA_60380 (A0A7I7S7W2), MARA_60430 (A0A7I7S9B2)

Pathway: mycobactin biosynthesis (siderophore biosynthesis) in Mycolicibacterium arabiense.
